Organism: Ignatzschineria rhizosphaerae HR5S32, genome GCF_022655595.1 (Gammaproteobacteria); 8 of 27 orthologous groups of one pathway present.

- GspE, Type II secretion system/type IV pilus assembly ATPase GspE/PulE/PilB (COG2804): MMG00_RS01045 (WP_242150164.1, 771 aa)
- GspF, Type II secretion system/type IV pilus membrane platform protein GspF/PulF/PilC (COG1459): MMG00_RS01145 (WP_242150200.1, 377 aa)
- GspO, Type II secretion system/type IV prepilin peptidase GspO/PulO/PilD (COG1989): MMG00_RS01150 (WP_242150203.1, 239 aa)
- GspO, Type II secretion system/type IV prepilin peptidase GspO/PulO/PilD (COG2165): MMG00_RS11420 (WP_242148416.1, 143 aa)
- ComE, Type II secretion system/DNA uptake membrane channel ComE/HofQ (COG4796): MMG00_RS02310 (WP_242150805.1, 445 aa)
- PilA, Type IV pilus major pilin PilA (COG4969): MMG00_RS01200 (WP_242150222.1, 176 aa)
- PilF, Type IV pilus assembly pilotin PilF, contains TPR repeats (COG3063): MMG00_RS08110 (WP_242147199.1, 613 aa), MMG00_RS08330 (WP_242147282.1, 257 aa)
- PilT, Type IV pilus retraction ATPase PilT/PilU (COG2805): MMG00_RS07520 (WP_242146995.1, 349 aa)
Not found in this genome: EpsS (COG6003), FimT (COG4970), GspC (COG3031), GspD (COG1450), GspL (COG4972), GspM (COG3166), GspN (COG6001), GspS (COG6002), PulJ (COG4795), PilO (COG3167), FimV (COG3170), PilE (COG4968), PilJ (COG6004), PilV (COG4967), PilW (COG4966), PilX (COG4726), PilY1 (COG3419), PilX2 (COG6006), PilY2 (COG6005)

Pathway or system: Type II secretion/Type IV pili.
